One subsystem of KBase model GCF_000209655.1, a genome-scale metabolic model of Pusillimonas sp. T7-7: 7 reactions and 4 genes.
The model file names no subsystems; reactions are grouped by the subsystem or pathway that their identifiers have in BiGG, VMH, KEGG or MetaCyc, so a group may be only a fragment of its pathway.

reaction | equation | compartment | EC | gene rule | PMID
5-methyltetrahydrofolate:NADP+ oxidoreductase | NADP + 5-Methyltetrahydrofolate ⇌ NADPH + H+ + 5-10-Methylenetetrahydrofolate | cytosol | 1.5.1.20 | PT7_RS12425 | -
5,10-methylenetetrahydrofolate:NADP+ oxidoreductase | NADP + 5-10-Methylenetetrahydrofolate ⇌ NADPH + 5-10-Methenyltetrahydrofolate | cytosol | 1.5.1.5 | PT7_RS04935 | -
5,10-Methenyltetrahydrofolate 5-hydrolase(decyclizing) | H2O + 5-10-Methenyltetrahydrofolate ⇌ H+ + 10-Formyltetrahydrofolate | cytosol | 3.5.4.9 | PT7_RS04935 | -
5-methyltetrahydrofolate:NAD+ oxidoreductase | NAD + 5-Methyltetrahydrofolate ⇌ NADH + H+ + 5-10-Methylenetetrahydrofolate | cytosol | 1.5.1.20 | PT7_RS12425 | -
5-Formyltetrahydrofolate cyclo-ligase (ADP-forming) | ATP + 5-Formyltetrahydrofolate → ADP + Phosphate + 5-10-Methenyltetrahydrofolate | cytosol | 6.3.3.2 | PT7_RS12420 | -
5,6,7,8-Tetrahydrofolate:NADP+ oxidoreductase | NADP + Tetrahydrofolate ⇌ NADPH + H+ + Dihydrofolate | cytosol | 1.5.1.3 | PT7_RS10500 | -
Dihydrofolate:NADP+ oxidoreductase | NADP + Dihydrofolate ⇌ NADPH + H+ + Folate | cytosol | 1.5.1.3 | PT7_RS10500 | -

Subsystem: One carbon pool by folate